Organism: Soehngenia longivitae. Proteins placed by automatic annotation (unreviewed entries).

Sub-pathway: D-fructose 6-phosphate from N-acetylneuraminate
Step 5 of 5: glucosamine-6-phosphate deaminase (EC 3.5.99.6). Genes: nagB (E4100_05335, A0A4Z0D3R6)
  alpha-D-glucosamine 6-phosphate + H2O = beta-D-fructose 6-phosphate + NH4(+) [RHEA:12172]

Pathway: N-acetylneuraminate degradation (amino-sugar metabolism) in Soehngenia longivitae.
